Lipoprotein biosynthesis (signal peptide cleavage) in [Actinomadura] parvosata subsp. kistnae

Class: Protein modification. Proteins placed by automatic annotation (unreviewed entries).

Other members. Genes: lspA (BKM31_21865, A0A1V0A0M2), lspA (BKM31_28085, A0A1V0A3N2)
